Organism: Prunus avium
Source: SweetcherryCyc enzyme list, placed on PMN pathways by enzyme name (computationally predicted pathway/genome database)

Reactions in order:
1. H+ + pyruvate + D-glyceraldehyde 3-phosphate => 1-deoxy-D-xylulose 5-phosphate + CO2 (EC 2.2.1.7)
   enzyme: 1-deoxy-D-xylulose-5-phosphate synthase, encoded by PAV_SC0006660.1_G020.1.MK, PAV_SC0001623.1_G170.1.MK, PAV_SC0000290.1_G240.1.MK, PAV_SC0003216.1_G060.1.MK
2. 1-deoxy-D-xylulose 5-phosphate + NADPH + H+ => 2-C-methyl-D-erythritol 4-phosphate + NADP+ (EC 1.1.1.267)
   enzyme: 1-deoxy-D-xylulose 5-phosphate reductoisomerase, encoded by PAV_SC0001309.1_G830.1.MK, PAV_SC0000387.1_G050.1.BR, PAV_SC0000480.1_G010.1.BR
3. H+ + 2-C-methyl-D-erythritol 4-phosphate + CTP => 4-(cytidine 5'-diphospho)-2-C-methyl-D-erythritol + diphosphate (EC 2.7.7.60)
   enzyme: 2-C-methyl-D-erythritol 4-phosphate cytidylyltransferase, encoded by PAV_SC0001196.1_G2040.1.MK
4. 4-(cytidine 5'-diphospho)-2-C-methyl-D-erythritol + ATP => H+ + 2-phospho-4-(cytidine 5'-diphospho)-2-C-methyl-D-erythritol + ADP (EC 2.7.1.148)
   enzyme: 4-(cytidine 5'-diphospho)-2-C-methyl-D-erythritol kinase, encoded by PAV_SC0000492.1_G290.1.MK
5. 2-phospho-4-(cytidine 5'-diphospho)-2-C-methyl-D-erythritol => 2-C-methyl-D-erythritol-2,4-cyclodiphosphate + CMP (EC 4.6.1.12)
   enzyme: 2-C-methyl-D-erythritol 2,4-cyclodiphosphate synthase, encoded by PAV_SC0000886.1_G700.1.MK
6. 2-C-methyl-D-erythritol-2,4-cyclodiphosphate + 2 reduced ferredoxin [iron-sulfur] cluster + H+ => (E)-4-hydroxy-3-methylbut-2-en-1-yl diphosphate + 2 oxidized ferredoxin [iron-sulfur] cluster + H2O (EC 1.17.7.1)
   no enzyme is linked to this step in the database
7. (E)-4-hydroxy-3-methylbut-2-en-1-yl diphosphate + 2 reduced ferredoxin [iron-sulfur] cluster + 2 H+ => 3-methylbut-3-en-1-yl diphosphate + 2 oxidized ferredoxin [iron-sulfur] cluster + H2O (EC 1.17.7.4)
   enzyme: isopentenyl-diphosphate:NAD(P)+ oxidoreductase, encoded by PAV_SC0000544.1_G330.1.MK, PAV_SC0000544.1_G340.1.MK
8. 3-methylbut-3-en-1-yl diphosphate <=> prenyl diphosphate (EC 5.3.3.2)
   enzyme: isopentenyl-diphosphate Delta-isomerase, encoded by PAV_SC0000744.1_G460.1.MK, PAV_SC0001748.1_G130.1.MK
9. (E)-4-hydroxy-3-methylbut-2-en-1-yl diphosphate + 2 reduced ferredoxin [iron-sulfur] cluster + 2 H+ => prenyl diphosphate + 2 oxidized ferredoxin [iron-sulfur] cluster + H2O (EC 1.17.7.4)
   enzyme: dimethylallyl-diphosphate:NAD(P)+ oxidoreductase, encoded by PAV_SC0000544.1_G330.1.MK, PAV_SC0000544.1_G340.1.MK
   follows step 6

Genes (14): PAV_SC0006660.1_G020.1.MK, PAV_SC0001623.1_G170.1.MK, PAV_SC0000290.1_G240.1.MK, PAV_SC0003216.1_G060.1.MK, PAV_SC0001309.1_G830.1.MK, PAV_SC0000387.1_G050.1.BR, PAV_SC0000480.1_G010.1.BR, PAV_SC0001196.1_G2040.1.MK, PAV_SC0000492.1_G290.1.MK, PAV_SC0000886.1_G700.1.MK, PAV_SC0000544.1_G330.1.MK, PAV_SC0000544.1_G340.1.MK, IPP1, PAV_SC0001748.1_G130.1.MK

The pathway described above is: methylerythritol phosphate pathway II

Identifier: PWY-7560
Synonyms: nonmevalonate isopentenyl diphosphate biosynthesis; methylerythritol phosphate degradation; MEP degradation; deoxyxylulose phosphate pathway; DOXP pathway; Rohmer pathway; isopentenyl diphosphate biosynthesis -- mevalonate-independent; nonmevalonate isoprenoid pathway; MEP pathway
Pathway class: Methylerythritol Phosphate Pathways
Linked pathways: pyruvate -> Glycolysis; D-glyceraldehyde 3-phosphate -> Glycolysis; 3-methylbut-3-en-1-yl diphosphate -> geranyl diphosphate biosynthesis -> Polyprenyl Biosynthesis
Evidence in the reference record: computational

Summary (from the reference record of this pathway):
General Background The biosynthesis of isopentenyl diphosphate (IPP) can occur via two distinct routes: the mevalonate pathway I (MVA pathway) and the methylerythritol phosphate pathway I (MEP pathway, this pathway) [PMID 11078528]. In the former, IPP is synthesized from the condensation of three acetyl-CoA molecules; in the MEP pathway IPP is synthesized via the condensation of pyruvate and D-glyceraldehyde 3-phosphate. For many years, the MVA pathway was considered to be the sole source of IPP in all living organisms. However, several inconsistencies led to the discovery of the MEP pathway in bacteria and plants. In plants the MVA pathway is located in the cytosol whilst the MEP pathway is found in plastids. The MEP pathway is present in most eubacteria, unicellular green algae, the chloroplasts of phototrophic organisms and some unicellular eukaryotes related to photosynthetic phyla, such as the Plasmodium parasites [PMID 15473867]. About This Pathway Isopentenyl diphosphate (IPP) and its isomer dimethylallyl diphosphate (DMAPP) are the fundamental units in isoprenoid biosynthesis. Both are produced from D-glyceraldehyde 3-phosphate and pyruvate via this pathway. D-glyceraldehyde-3-phosphate and pyruvate are initially combined to yield 1-deoxy-D-xylulose 5-phosphate (DOXP). DOXP is then rearranged and reduced to generate the pathway's namesake compound, 2-C-methyl-D-erythritol 4-phosphate (MEP). Interestingly, two rather different enzymes, that share no sequence homology, are able to catalyze this reaction - the DXR enzymes, and the DRL (DXR-like) enzymes [PMID 20660776]. In the third reaction MEP is converted into 4-(cytidine 5'-diphospho)-2-C-methyl-D-erythritol, which is subsequently phosphorylated at the 2 position hydroxy group, yielding 2-phospho-4-(cytidine 5'-diphospho)-2-C-methyl-D-erythritol. This product is then converted into 2-C-methyl-D-erythritol-2,4-cyclodiphosphate. Subsequently, it is reduced to generate 1-hydroxy-2-methyl-2-(E)-butenyl 4-diphosphate [PMID 12198182]. This diphosphate compound is converted by a single enzyme into a 5-6:1 ratio of IPP and DMAPP in the final step. In Escherichia coli this ratio is subsequently adjusted to 3:7 by isopentenyl diphosphate isomerase. IPP and DMAPP serve as the basic building blocks of polyisoprenoid biosynthesis. The difference between this pathway variant and the bacterial variant described in methylerythritol phosphate pathway I is the conversion of 1-hydroxy-2-methyl-2-(E)-butenyl 4-diphosphate to 2-C-methyl-D-erythritol-2,4-cyclodiphosphate. In this variant, that enzyme utilizes ferredoxin as the electron donor (EC 1.17.7.1, (E)-4-hydroxy-3-methylbut-2-enyl-diphosphate synthase (ferredoxin)), while in the other variant the enzyme utilizes flavodoxin (EC-1.17.7.b). This pathway, which is not present in humans, is involved in production of phosphate-containing antigens recognized by γ-δ T lymphocytes [PMID 11675382].
